# Transcriptional misregulation in cancer - Equus przewalskii (Przewalski's horse)
KEGG pathway epz05202
Organism: Equus przewalskii (Przewalski's horse) (Eukaryotes > Animals > Mammals > Perissodactyla)
Genes are placed on KEGG's reference pathway by orthology. The organism may not use every step.
Class: Human Diseases > Cancer: overview

[Interactions and regulation (reference wiring, genes placed by orthology)]
  SP1 binds ZBTB17.
  CEBPA induces expression of PER2.
  LYL1 binds TCF3.
  SPI1 induces expression of CD14, ITGAM and 103540002 [FCGR1A].
  RXRA/RXRB/RXRG binds PPARG.
  SIN3A binds NCOR1.
  NFKBIZ binds NFKB1/RELA.

[Genes]
  HPGD (103564977): hydroxyprostaglandin dehydrogenase 15-(NAD) [K00069; EC 1.1.1.141]
  FUT8 (103550210): fucosyltransferase 8 [K00717; EC 2.4.1.68]
  ELANE (103544822): elastase, neutrophil expressed [K01327; EC 3.4.21.37]
  PLAT (103562905): plasminogen activator, tissue type [K01343; EC 3.4.21.68]
  PLAU (103549468): plasminogen activator, urokinase [K01348; EC 3.4.21.73]
  103544385: granzyme B-like [K01353; EC 3.4.21.79]
  103561488: granzyme H-like [K01353; EC 3.4.21.79]
  MMP3 (103552637): matrix metallopeptidase 3 [K01394; EC 3.4.24.17]
  MMP9 (103551921): matrix metallopeptidase 9 [K01403; EC 3.4.24.35]
  WNT16 (103564131): Wnt family member 16 [K01558]
  BAX (103553312): BCL2 associated X, apoptosis regulator [K02159]
  BCL2A1 (103564141): bcl-2-related protein A1 [K02162]
  CDK9 (103544991): cyclin dependent kinase 9 [K02211; EC 2.7.11.22, 2.7.11.23]
  NFKB1 (103556719): nuclear factor kappa [K02580]
  NGFR (103551072): nerve growth factor receptor [K02583]
  PER2 (103559632): period circadian clock 2 [K02633]
  CD40 (103551918): CD40 molecule [K03160]
  TRAF1 (103550396): TNF receptor associated factor 1 [K03172]
  NTRK1 (103548862): neurotrophic receptor tyrosine kinase 1 [K03176; EC 2.7.10.1]
  ETV6 (103546706): ETS translocation variant 6/7 [K03211]
  ETV7 (103563195): ETS translocation variant 6/7 [K03211]
  POLK (103563108): DNA polymerase kappa [K03511; EC 2.7.7.7]
  PDGFA (103555992): platelet derived growth factor subunit [K04359]
  ELK4 (103566186): ELK4, ETS transcription factor [K04376]
  MYC (103567860): v-myc avian myelocytomatosis viral oncogene homolog [K04377]
  IL1R2 (103559218): interleukin 1 receptor type 2 [K04387]
  TGFBR2 (103567708): transforming growth factor beta receptor 2 [K04388; EC 2.7.11.30]
  CD14 (103548018): CD14 molecule [K04391]
  GADD45B (103543986): growth arrest and DNA damage inducible beta [K04402]
  GADD45G (103552106): growth arrest and DNA damage inducible gamma [K04402]
  GADD45A (103564848): growth arrest and DNA damage-inducible protein GADD45 alpha-like [K04402]
  TP53 (103557703): tumor protein p53 [K04451]
  DDIT3 (103559784): DNA damage inducible transcript 3 [K04452]
  DDIT3 (139073286): DNA damage-inducible transcript 3 [K04452]
  MAX (103550221): MYC associated factor X [K04453]
  MEF2C (103550208): myocyte enhancer factor 2C [K04454]
  BCL2L1 (103559165): BCL2 like 1 [K04570]
  NCOR1 (103560478): nuclear receptor co-repressor 1 [K04650]
  SMAD1 (103547884): SMAD family member 1 [K04676]
  SP1 (103559402): Sp1 transcription factor [K04684]
  ATM (103561090): ATM serine/threonine kinase [K04728; EC 2.7.11.1]
  RELA (103543692): RELA proto-oncogene, NF-kB subunit [K04735]
  IL3 (103556577): interleukin 3 [K04736]
  IL2RB (103564462): interleukin 2 receptor subunit beta [K05069]
  IGF1R (103559577): insulin like growth factor 1 receptor [K05087; EC 2.7.10.1]
  CSF1R (103560147): macrophage colony-stimulating factor 1 receptor-like [K05090; EC 2.7.10.1]
  FLT3 (103562043): fms related tyrosine kinase 3 [K05092; EC 2.7.10.1]
  FLT1 (103561902): fms related tyrosine kinase 1 [K05096; EC 2.7.10.1]
  MET (103562070): MET proto-oncogene, receptor tyrosine kinase [K05099; EC 2.7.10.1]
  GRIA3 (103557390): glutamate ionotropic receptor AMPA type subunit 3 [K05199]
  103557224: defensin, alpha [K05230]
  IL6 (103561141): interleukin 6 [K05405]
  CD86 (103548423): CD86 molecule [K05413]
  CSF2 (103556575): colony stimulating factor 2 [K05427]
  IGF1 (103549360): insulin like growth factor 1 [K05459]
  PTK2 (103561848): protein tyrosine kinase 2 [K05725; EC 2.7.10.2]
  PTCRA (103548180): pre T-cell antigen receptor alpha [K06056]
  HDAC1 (103552097): histone deacetylase 1 [K06067; EC 3.5.1.98]
  HDAC2 (103561341): histone deacetylase 2 [K06067; EC 3.5.1.98]
  ITGAM (103547251): integrin subunit alpha M [K06461]
  103540002: high affinity immunoglobulin gamma Fc receptor I-like [K06498]
  PROM1 (103548350): prominin 1 [K06532]
  TSPAN7 (103557301): tetraspanin 7 [K06571]
  139076169: tetraspanin-7-like [K06571]
  ITGB7 (103559421): integrin subunit beta 7 [K06590]
  CDKN2C (103550643): cyclin-dependent kinase 4 inhibitor C [K06622]
  CDKN1B (103552733): cyclin dependent kinase inhibitor 1B [K06624]
  CDKN1A (103564535): cyclin dependent kinase inhibitor 1A [K06625]
  CCNA2 (103559559): cyclin A2 [K06627]
  CCNA1 (103563383): cyclin A1 [K06627]
  MDM2 (103558340): MDM2 proto-oncogene [K06643; EC 2.3.2.27]
  103562621: putative V-set and immunoglobulin domain-containing protein 7 [K06856]
  103562625: uncharacterized LOC103562625 [K06856]
  FOXO1 (103552024): forkhead box O1 [K07201]
  HHEX (103563511): homeobox protein HEX [K08024]
  RUNX1 (103549174): runt-related transcription factor 1 [K08367]
  RXRA (103542697): retinoid X receptor alpha [K08524]
  RXRB (103541179): retinoid X receptor beta [K08525]
  RXRG (103547339): retinoid X receptor gamma [K08526]
  RARA (103550195): retinoic acid receptor alpha [K08527]
  PPARG (103554547): peroxisome proliferator activated receptor gamma [K08530]
  NR4A3 (103549589): nuclear receptor subfamily 4 group A member 3 [K08559]
  CDK14 (103565069): cyclin-dependent kinase 14 [K08821; EC 2.7.11.22]
  BMP2K (103566515): BMP2 inducible kinase [K08854; EC 2.7.11.1]
  MAF (103552468): MAF bZIP transcription factor [K09035]
  ATF1 (103545937): activating transcription factor 1 [K09053]
  CEBPA (103554828): CCAAT/enhancer binding protein (C/EBP), alpha [K09055]
  TCF3 (103544311): transcription factor E2-alpha [K09063]
  TFE3 (103544261): transcription factor E3 [K09105]
  MYCN (103554361): N-myc proto-oncogene protein [K09109]
  KMT2A (103546689): lysine methyltransferase 2A [K09186; EC 2.1.1.354]
  WT1 (103554490): Wilms tumor protein 1 [K09234]
  REL (103554768): REL proto-oncogene, NF-kB subunit [K09254]
  RUNX2 (103565981): runt-related transcription factor 2 [K09278]
  HMGA2 (103560303): high mobility group AT-hook protein 2 [K09283]
  PAX8 (103556362): paired box protein 8 [K09293]
  ZEB1 (103550658): zinc finger homeobox protein 1 [K09299]
  TLX1 (103567618): T-cell leukemia homeobox protein 1 [K09340]
  PBX1 (103547337): PBX homeobox 1 [K09355]
  PAX7 (103542676): paired box protein 3/7 [K09381]
  PAX3 (103547282): paired box protein 3/7 [K09381]
  PAX5 (103564049): paired box protein 5 [K09383]
  ETV1 (103557045): ets translocation variant 1 [K09431]
  ERG (103563922): transcriptional regulator ERG [K09435]
  FLI1 (103551408): friend leukemia integration 1 transcription factor [K09436]
  FEV (103543664): ETS oncogene family protein FEV [K09437]
  SPI1 (103561118): transcription factor PU.1 [K09438]
  MITF (103550913): microphthalmia-associated transcription factor [K09455]
  TMPRSS2 (103563030): transmembrane protease serine 2 [K09633; EC 3.4.21.122]
  CXCL8 (103566768): C-X-C motif chemokine ligand 8 [K10030]
  CEBPD (103556067): CCAAT/enhancer binding protein delta [K10048]
  CEBPB (139078268): CCAAT/enhancer binding protein (C/EBP), beta [K10048]
  CEBPE (103556739): CCAAT/enhancer binding protein (C/EBP), epsilon [K10051]
  RUNX1T1 (103553228): CBFA2/RNUX1 translocation partner 1 [K10053]
  PML (103560966): promyelocytic leukemia [K10054; EC 2.3.2.-]
  ZBTB16 (103558247): zinc finger and BTB domain-containing protein 16 [K10055]
  JUP (103550381): junction plakoglobin [K10056]
  IGFBP3 (103550432): insulin like growth factor binding protein 3 [K10138]
  DDB2 (103566732): damage specific DNA binding protein 2 [K10140]
  CCND2 (103567717): cyclin D2 [K10151]
  ZBTB17 (103552930): zinc finger and BTB domain-containing protein 17 isoform X1 [K10500]
  103541108: uncharacterized LOC103541108 [K10784]
  103567401: T cell receptor alpha chain V region [K10784]
  103542083: uncharacterized LOC103542083 [K10785]
  103564100: uncharacterized LOC103564100 [K10785]
  MPO (103546343): myeloperoxidase [K10789; EC 1.11.2.2]
  103540001: histone H3-like [K11253]
  H3-3B (103546590): H3 histone, family 3B [K11253]
  103547606: histone H3 [K11253]
  103555951: histone H3.3-like [K11253]
  103556155: histone H3.1 [K11253]
  103556158: histone H3.1 [K11253]
  H3-4 (103560823): histone H3.1 [K11253]
  103562558: histone H3.3 [K11253]
  103565196: histone H3.1-like [K11253]
  103565208: histone H3.1-like [K11253]
  H3C10 (103565441): histone H3.1 [K11253]
  103565451: histone H3.1 [K11253]
  H3-3A (103568021): histone H3.3 [K11253]
  139073311: histone H3.1-like [K11253]
  139077283: histone H3.1 [K11253]
  139077285: histone H3.1 [K11253]
  139077286: histone H3.1 [K11253]
  139077287: histone H3.1 [K11253]
  139081443: histone H3 [K11253]
  139081444: histone H3 [K11253]
  NSD2 (103540385): nuclear receptor binding SET domain protein 2 [K11424; EC 2.1.1.357]
  DOT1L (103543191): histone-lysine N-methyltransferase [K11427; EC 2.1.1.360]
  KDM6A (103567521): lysine-specific demethylase 6A [K11447; EC 1.14.11.68]
  JMJD1C (103548671): jumonji domain-containing protein 1C [K11449; EC 1.14.11.-]
  BMI1 (103543653): polycomb group RING finger protein 4 [K11459]
  SIN3A (103552333): SIN3 transcription regulator family member A [K11644]
  DDX5 (103549743): DEAD-box helicase 5 [K12823; EC 5.6.2.7]
  FUS (103547247): FUS RNA binding protein [K13098]
  103549245: RNA-binding protein FUS-like [K13098]
  PRCC (103548848): papillary renal cell carcinoma (translocation-associated) [K13105]
  EWSR1 (103548100): EWS RNA binding protein 1 [K13209]
  BAK1 (103544222): BCL2 antagonist/killer 1 [K14021]
  NFKBIZ (103560387): NF-kappa-B inhibitor zeta [K14242]
  TAF15 (103554505): TATA-box binding protein associated factor 15 [K14651]
  MEN1 (103559130): menin 1 [K14970]
  AFF1 (103561614): AF4/FMR2 family member 1 [K15184]
  MLLT1 (103540541): MLLT1, super elongation complex subunit [K15187]
  MLLT3 (103558769): MLLT3, super elongation complex subunit [K15187]
  CCNT2 (103558545): cyclin T2 [K15188]
  CCNT1 (103563626): cyclin T1 [K15188]
  SLC45A3 (103566184): solute carrier family 45 member 3 [K15379]
  ARNT2 (103558843): aryl hydrocarbon receptor nuclear translocator 2 [K15589]
  ETV4 (103566454): ets translocation variant 4 [K15592]
  ETV5 (103559041): ets translocation variant 5 [K15593]
  LYL1 (103567239): protein lyl-1 [K15604]
  KLF3 (103551268): krueppel-like factor 3 [K15605]
  TLX3 (103559695): T-cell leukemia homeobox protein 3 [K15607]
  PBX3 (103552122): pre-B-cell leukemia transcription factor 3 [K15610]
  LMO2 (103553907): rhombotin-2 [K15612]
  MEIS1 (103546205): homeobox protein Meis1 [K15613]
  SIX1 (103563706): homeobox protein SIX1 [K15614]
  SIX4 (103563704): homeobox protein SIX4 [K15615]
  EYA1 (103550203): eyes absent homolog 1 [K15616; EC 3.1.3.48]
  LDB1 (103551386): LIM domain-binding protein 1 [K15617]
  BCL6 (103557272): B-cell CLL/lymphoma 6 [K15618]
  SPINT1 (103564740): Kunitz-type protease inhibitor 1 [K15619]
  MLF1 (103568049): myeloid leukemia factor 1 [K15622]
  SS18L1 (103550977): protein SSXT [K15623]
  SS18 (103561248): protein SSXT [K15623]
  103543166: protein SSX [K15624]
  NUPR1 (103562742): nuclear protein 1 [K15626]
  ASPSCR1 (103551122): tether containing UBX domain for GLUT4 [K15627]
  BIRC3 (103552625): baculoviral IAP repeat containing 3 [K16060]
  BIRC2 (103552627): baculoviral IAP repeat containing 2 [K16060]
  HOXA10 (103555384): homrobox protein Hox-A10 [K17443]
  ID2 (103549351): inhibitor of DNA binding 2, HLH protein [K17693]
  DUSP6 (103547849): dual specificity phosphatase 6 [K21946; EC 3.1.3.16, 3.1.3.48]
  HOXA9 (103545934): homeobox protein Hox-A9 [K21950]
  HOXA11 (103555382): homeobox protein Hox-A11 [K21951]
  BCL11B (103550569): B-cell lymphoma/leukemia 11B [K22046]
